GMP biosynthesis in Cinclus mexicanus

Class: Purine metabolism. Proteins placed by automatic annotation (unreviewed entries).

Sub-pathway: GMP from XMP (L-Gln route)
Step 1 of 1: GMP synthase (glutamine-hydrolyzing) (EC 6.3.5.2). Genes: Gmps (CINMEX_R00467, A0A7L2J9P7)
  XMP + L-glutamine + ATP + H2O = GMP + L-glutamate + AMP + diphosphate + 2 H(+) [RHEA:11680]
